Monobactam biosynthesis - Legionella israelensis
KEGG pathway lib00261
Organism: Legionella israelensis (Prokaryotes > Bacteria > other Gammaproteobacteria > Legionella)
The steps and any description are KEGG's general ones. This genome's genes are matched to them by orthology.
Class: Metabolism > Biosynthesis of other secondary metabolites

[Reactions]
  L-Aspartate => 4-Phospho-L-aspartate. ATP + L-Aspartate <=> ADP + 4-Phospho-L-aspartate (R00480, EC 2.7.2.4). Catalysed by bifunctional diaminopimelate decarboxylase / aspartate kinase: E4T55_02480.
  Sulfate => Adenylyl sulfate. ATP + Sulfate <=> Diphosphate + Adenylyl sulfate (R00529, EC 2.7.7.4). Catalysed by bifunctional enzyme CysN/CysC: cysN (E4T55_12970); sulfate adenylyltransferase subunit 2: cysD (E4T55_12975).
  Pyruvate + L-Aspartate 4-semialdehyde => (2S,4S)-4-Hydroxy-2,3,4,5-tetrahydrodipicolinate. L-Aspartate 4-semialdehyde + Pyruvate <=> (2S,4S)-4-Hydroxy-2,3,4,5-tetrahydrodipicolinate + H2O (R10147, EC 4.3.3.7). Catalysed by 4-hydroxy-tetrahydrodipicolinate synthase: E4T55_03025.
  (2S,4S)-4-Hydroxy-2,3,4,5-tetrahydrodipicolinate => 2,3,4,5-Tetrahydrodipicolinate. 2,3,4,5-Tetrahydrodipicolinate + NAD+ + H2O <=> (2S,4S)-4-Hydroxy-2,3,4,5-tetrahydrodipicolinate + NADH + H+ (R04198, EC 1.17.1.8). Catalysed by 4-hydroxy-tetrahydrodipicolinate reductase: E4T55_08240.
  (2S,4S)-4-Hydroxy-2,3,4,5-tetrahydrodipicolinate => 2,3,4,5-Tetrahydrodipicolinate. 2,3,4,5-Tetrahydrodipicolinate + NADP+ + H2O <=> (2S,4S)-4-Hydroxy-2,3,4,5-tetrahydrodipicolinate + NADPH + H+ (R04199, EC 1.17.1.8). Catalysed by 4-hydroxy-tetrahydrodipicolinate reductase: E4T55_08240.

[Other genes on the map]
  E4T55_13405: aspartate-semialdehyde dehydrogenase [K00133; EC 1.2.1.11]
